A KEGG organism pathway
Organism: Methylomonas denitrificans (Prokaryotes > Bacteria > other Gammaproteobacteria > Methylomonas)
Projected from a reference pathway through KEGG orthologs, so not all of it need apply to this organism.

Reaction sequence 1:
1. Pyruvate + Thiamin diphosphate => 2-(alpha-Hydroxyethyl)thiamine diphosphate. Pyruvate + Thiamin diphosphate <=> 2-(alpha-Hydroxyethyl)thiamine diphosphate + CO2 (R00014, EC 1.2.4.1). Catalysed by pyruvate dehydrogenase E1 component: aceE (JT25_009150).
2. 2-(alpha-Hydroxyethyl)thiamine diphosphate + Enzyme N6-(lipoyl)lysine <=> [Dihydrolipoyllysine-residue acetyltransferase] S-acetyldihydrolipoyllysine + Thiamin diphosphate (R03270, EC 1.2.4.1). Catalysed by pyruvate dehydrogenase E1 component: aceE.
3. [Dihydrolipoyllysine-residue acetyltransferase] S-acetyldihydrolipoyllysine <=> Acetyl-CoA + Enzyme N6-(dihydrolipoyl)lysine. Acetyl-CoA + Enzyme N6-(dihydrolipoyl)lysine <=> CoA + [Dihydrolipoyllysine-residue acetyltransferase] S-acetyldihydrolipoyllysine (R02569, EC 2.3.1.12). Catalysed by pyruvate dehydrogenase E2 component (dihydrolipoyllysine-residue acetyltransferase): JT25_009155.
* Alternative to steps 1-3: Pyruvate => Acetyl-CoA. Pyruvate + CoA + NAD+ <=> Acetyl-CoA + CO2 + NADH + H+ (R00209, EC 1.2.1.104). Catalysed by pyruvate dehydrogenase E1 component: aceE; dihydrolipoyl dehydrogenase: JT25_009160; pyruvate dehydrogenase E2 component (dihydrolipoyllysine-residue acetyltransferase): JT25_009155. Alternatively: 2 Reduced ferredoxin + Acetyl-CoA + CO2 + 2 H+ <=> 2 Oxidized ferredoxin + Pyruvate + CoA (R01196, EC 1.2.7.1). Catalysed by pyruvate-ferredoxin/flavodoxin oxidoreductase: JT25_001535. Alternatively: Pyruvate + CoA + Oxidized flavodoxin <=> Acetyl-CoA + CO2 + Reduced flavodoxin (R10866, EC 1.2.8.1). Catalysed by pyruvate-ferredoxin/flavodoxin oxidoreductase: JT25_001535.
4. Enzyme N6-(dihydrolipoyl)lysine <=> Enzyme N6-(lipoyl)lysine. Enzyme N6-(dihydrolipoyl)lysine + NAD+ <=> Enzyme N6-(lipoyl)lysine + NADH + H+ (R07618, EC 1.8.1.4). Catalysed by dihydrolipoyl dehydrogenase: JT25_009160.

Reaction sequence 2:
1. Acetyl-CoA <=> Acetyl phosphate. Acetyl-CoA + Orthophosphate <=> CoA + Acetyl phosphate (R00230, EC 2.3.1.8). Catalysed by phosphate acetyltransferase: JT25_002080.
2. Acetyl phosphate <=> Acetate. ATP + Acetate <=> ADP + Acetyl phosphate (R00315, EC 2.7.2.1). Catalysed by acetate kinase: JT25_002090.

Reaction sequence 3:
1. Phosphoenolpyruvate + CO2 => Oxaloacetate. Orthophosphate + Oxaloacetate <=> H2O + Phosphoenolpyruvate + CO2 (R00345, EC 4.1.1.31). Catalysed by phosphoenolpyruvate carboxylase: JT25_018635.
2. Oxaloacetate <=> (S)-Malate. (S)-Malate + NAD+ <=> Oxaloacetate + NADH + H+ (R00342, EC 1.1.1.37). Catalysed by malate dehydrogenase: JT25_018055.

Further reactions:
* Pyruvate <=> Phosphoenolpyruvate. ATP + Pyruvate + Orthophosphate <=> AMP + Phosphoenolpyruvate + Diphosphate (R00206, EC 2.7.9.1). Catalysed by pyruvate, orthophosphate dikinase: JT25_017555.
* Pyruvate <=> Phosphoenolpyruvate. ATP + Pyruvate + H2O <=> AMP + Phosphoenolpyruvate + Orthophosphate (R00199, EC 2.7.9.2). Catalysed by pyruvate, water dikinase: JT25_017215.
* Phosphoenolpyruvate => Pyruvate. ATP + Pyruvate <=> ADP + Phosphoenolpyruvate (R00200, EC 2.7.1.40). Catalysed by pyruvate kinase: JT25_003540, JT25_004165.
* Acetyl phosphate => Acetate. Acetyl phosphate + H2O <=> Acetate + Orthophosphate (R00317, EC 3.6.1.7). Catalysed by acylphosphatase: JT25_007805.
* Acetate <=> Acetyl adenylate. ATP + Acetate <=> Diphosphate + Acetyl adenylate (R00316, EC 6.2.1.1). Catalysed by acetyl-CoA synthetase: JT25_022425.
* Acetyl adenylate <=> Acetyl-CoA. Acetyl adenylate + CoA <=> AMP + Acetyl-CoA (R00236, EC 6.2.1.1). Catalysed by acetyl-CoA synthetase: JT25_022425.
* Acetyl-CoA => (R)-2-Hydroxybutane-1,2,4-tricarboxylate. Acetyl-CoA + H2O + 2-Oxoglutarate <=> (R)-2-Hydroxybutane-1,2,4-tricarboxylate + CoA (R00271, EC 2.3.3.14). Catalysed by homocitrate synthase NifV: JT25_013605.
* (S)-Malate <=> Pyruvate. (S)-Malate + NAD+ <=> Pyruvate + CO2 + NADH + H+ (R00214, EC 1.1.1.38). Catalysed by malate dehydrogenase (oxaloacetate-decarboxylating): JT25_016460.
* Pyruvate => Oxaloacetate. ATP + Pyruvate + HCO3- <=> ADP + Orthophosphate + Oxaloacetate (R00344, EC 6.4.1.1). Catalysed by pyruvate carboxylase subunit A: JT25_007875; pyruvate carboxylase subunit B: JT25_007880.
* Acetyl-CoA => Malonyl-CoA. ATP + Acetyl-CoA + HCO3- <=> ADP + Orthophosphate + Malonyl-CoA (R00742, EC 6.4.1.2). Catalysed by acetyl-CoA carboxylase, biotin carboxylase subunit: JT25_004120; acetyl-CoA carboxylase carboxyl transferase subunit alpha: JT25_015865; acetyl-CoA carboxylase carboxyl transferase subunit beta: JT25_020720; acetyl-CoA carboxylase biotin carboxyl carrier protein: JT25_004125.
* Acetyl-CoA => alpha-Isopropylmalate. alpha-Isopropylmalate + CoA <=> Acetyl-CoA + 3-Methyl-2-oxobutanoic acid + H2O (R01213, EC 2.3.3.13). Catalysed by 2-isopropylmalate synthase: JT25_016055, JT25_020075.
* Phosphoenolpyruvate => Pyruvate. Nucleoside triphosphate + Pyruvate <=> NDP + Phosphoenolpyruvate (R02320, EC 2.7.1.40). Catalysed by pyruvate kinase: JT25_003540, JT25_004165.
* Oxaloacetate <=> Phosphoenolpyruvate. Diphosphate + Oxaloacetate <=> Orthophosphate + Phosphoenolpyruvate + CO2 (R00346, EC 4.1.1.38). Catalysed by phosphoenolpyruvate carboxykinase (diphosphate): JT25_014525.
* Oxaloacetate => Pyruvate. Oxaloacetate + 2 Sodium cation <=> Pyruvate + CO2 + 2 Sodium cation (R12212, EC 7.2.4.2). Catalysed by oxaloacetate decarboxylase (Na+ extruding) subunit alpha: JT25_019705; oxaloacetate decarboxylase (Na+ extruding) subunit gamma: JT25_019700; carboxybiotin decarboxylase: JT25_019710.
* (S)-Malate <=> Fumarate. (S)-Malate <=> Fumarate + H2O (R01082, EC 4.2.1.2). Catalysed by fumarate hydratase, class I: JT25_011935; fumarate hydratase, class II: JT25_019250, JT25_021790.
* Ethanol <=> Acetaldehyde. Ethanol + NADP+ <=> Acetaldehyde + NADPH + H+ (R00746, EC 1.1.1.2). Catalysed by alcohol dehydrogenase (NADP+): JT25_007730.
* Ethanol <=> Acetaldehyde. Ethanol + NAD+ <=> Acetaldehyde + NADH + H+ (R00754, EC 1.1.1.1). Catalysed by alcohol dehydrogenase, propanol-preferring: JT25_008240.
* (R)-S-Lactoylglutathione => (R)-Lactate. (R)-S-Lactoylglutathione + H2O <=> Glutathione + (R)-Lactate (R01736, EC 3.1.2.6). Catalysed by hydroxyacylglutathione hydrolase: JT25_015435, JT25_019440, JT25_021800.
* (R)-S-Lactoylglutathione <=> Methylglyoxal. (R)-S-Lactoylglutathione <=> Glutathione + Methylglyoxal (R02530, EC 4.4.1.5). Catalysed by lactoylglutathione lyase: JT25_008640.
* Ethanol <=> Acetaldehyde. Ethanol + 2 Ferricytochrome cL <=> Acetaldehyde + 2 Ferrocytochrome cL + 2 H+ (R09127, EC 1.1.2.7). Catalysed by methanol dehydrogenase (cytochrome c) subunit 1: JT25_020965; methanol dehydrogenase (cytochrome c) subunit 2: JT25_020980.

Compounds on the reference map, across all species:
Pyruvate; Acetyl-CoA; Acetate; Oxaloacetate; Succinate; Formate; Thiamin diphosphate; Phosphoenolpyruvate; Malonyl-CoA; Acetaldehyde; Fumarate; (S)-Malate; (S)-Lactate; Acetyl phosphate; (R)-Lactate; Acetoacetyl-CoA; (S)-Lactaldehyde; Ethanol; Methylglyoxal; (R)-Lactaldehyde; (R)-2-Hydroxybutane-1,2,4-tricarboxylate; (R)-2-Ethylmalate; alpha-Isopropylmalate; Acetylenedicarboxylate; (R)-S-Lactoylglutathione; 2-Hydroxyethylenedicarboxylate; 2-(alpha-Hydroxyethyl)thiamine diphosphate; Acetyl adenylate; 2-Propylmalate; Enzyme N6-(lipoyl)lysine; Enzyme N6-(dihydrolipoyl)lysine; [Dihydrolipoyllysine-residue acetyltransferase] S-acetyldihydrolipoyllysine

This pathway is Pyruvate metabolism - Methylomonas denitrificans.
KEGG pathway mdn00620
Class: Metabolism > Carbohydrate metabolism

Modules complete in this genome:
* Phosphate acetyltransferase-acetate kinase pathway, acetyl-CoA => acetate (M00579)
* CAM (Crassulacean acid metabolism), dark (M00168)
* Pyruvate oxidation, pyruvate => acetyl-CoA (M00307)

Related pathways:
* Glycolysis / Gluconeogenesis; Citrate cycle (TCA cycle); Fatty acid biosynthesis; Alanine, aspartate and glutamate metabolism; Glycine, serine and threonine metabolism; Valine, leucine and isoleucine biosynthesis; Lysine biosynthesis; Glyoxylate and dicarboxylate metabolism; Propanoate metabolism; Butanoate metabolism; Nicotinate and nicotinamide metabolism
